A KEGG organism pathway
Organism: Verrucomicrobia bacterium S94 (Prokaryotes > Bacteria > Verrucomicrobiota > unclassified Verrucomicrobia)
Derived from the reference map by orthology, which does not show that the pathway is active here.

## Reactions
* Phosphatidate => CDP-diacylglycerol. CTP + Phosphatidate <=> Diphosphate + CDP-diacylglycerol (R01799, EC 2.7.7.41). Catalysed by phosphatidate cytidylyltransferase: EGM51_02275, EGM51_13910.
* sn-Glycerol 3-phosphate <=> Glycerone phosphate. sn-Glycerol 3-phosphate + NAD+ <=> Glycerone phosphate + NADH + H+ (R00842, EC 1.1.1.94). Catalysed by glycerol-3-phosphate dehydrogenase (NAD(P)+): EGM51_08720.
* 1-Acyl-sn-glycerol 3-phosphate => Phosphatidate. Phosphatidate + CoA <=> 1-Acyl-sn-glycerol 3-phosphate + Acyl-CoA (R02241, EC 2.3.1.51). Catalysed by 1-acyl-sn-glycerol-3-phosphate acyltransferase: EGM51_05870.
* sn-Glycerol 3-phosphate <=> Glycerone phosphate. sn-Glycerol 3-phosphate + NADP+ <=> Glycerone phosphate + NADPH + H+ (R00844, EC 1.1.1.94). Catalysed by glycerol-3-phosphate dehydrogenase (NAD(P)+): EGM51_08720.
* sn-Glycerol 3-phosphate <=> Glycerone phosphate. sn-Glycerol 3-phosphate + FAD <=> Glycerone phosphate + FADH2 (R00848, EC 1.1.5.3). Catalysed by glycerol-3-phosphate dehydrogenase: EGM51_17340.
* sn-Glycerol 3-phosphate => 1-Acyl-sn-glycerol 3-phosphate. Acyl phosphate + sn-Glycerol 3-phosphate <=> 1-Acyl-sn-glycerol 3-phosphate + Orthophosphate (R12241, EC 2.3.1.275). Catalysed by acyl phosphate:glycerol-3-phosphate acyltransferase: plsY (EGM51_08725), EGM51_13785.
* 2-Acyl-sn-glycero-3-phosphoethanolamine => Phosphatidylethanolamine. Acyl-[acyl-carrier protein] + 2-Acyl-sn-glycero-3-phosphoethanolamine <=> Acyl-carrier protein + Phosphatidylethanolamine (R04864, EC 2.3.1.40). Catalysed by acyl-[acyl-carrier-protein]-phospholipid O-acyltransferase / long-chain-fatty-acid--[acyl-carrier-protein] ligase: EGM51_04405.
* CDP-diacylglycerol => Phosphatidylglycerophosphate. CDP-diacylglycerol + sn-Glycerol 3-phosphate <=> CMP + Phosphatidylglycerophosphate (R01801, EC 2.7.8.5). Catalysed by CDP-diacylglycerol---glycerol-3-phosphate 3-phosphatidyltransferase: pgsA (EGM51_10265).
* Phosphatidylglycerophosphate => Phosphatidylglycerol. Phosphatidylglycerophosphate + H2O <=> Phosphatidylglycerol + Orthophosphate (R02029, EC 3.1.3.27). Catalysed by phosphatidylglycerophosphatase A: EGM51_02410.
* Phosphatidylglycerol => Cardiolipin. 2 Phosphatidylglycerol <=> Cardiolipin + Glycerol (R07390, EC 2.7.8.-). Catalysed by cardiolipin synthase A/B: cls (EGM51_14210), cls (EGM51_07710).
* Phosphatidylglycerol => Cardiolipin. Phosphatidylglycerol + Phosphatidylethanolamine <=> Cardiolipin + Ethanolamine (R11062, EC 2.7.8.-). Catalysed by cardiolipin synthase C: EGM51_16430.

The pathway described above: Glycerophospholipid metabolism - Verrucomicrobia bacterium S94
KEGG pathway vbs00564
Class: Metabolism > Lipid metabolism
